Organism: Stercorarius parasiticus. Proteins placed by automatic annotation (unreviewed entries).

Sub-pathway: L-homocysteine from S-adenosyl-L-homocysteine
Step 1 of 1: adenosylhomocysteinase (EC 3.13.2.1). Genes: Ahcyl1 (STEPAR_R11803, A0A7K9FBY7)
  S-adenosyl-L-homocysteine + H2O = L-homocysteine + adenosine [RHEA:21708]

Pathway: L-homocysteine biosynthesis (amino-acid biosynthesis) in Stercorarius parasiticus.
